IMP biosynthesis via de novo pathway in Paenibacillus thalictri

Class: Purine metabolism. Proteins placed by automatic annotation (unreviewed entries).

Sub-pathway: N(1)-(5-phospho-D-ribosyl)glycinamide from 5-phospho-alpha-D-ribose 1-diphosphate
Step 1 of 2: amidophosphoribosyltransferase (EC 2.4.2.14). Genes: purF (EYB31_38780, A0A4Q9DCD2)
  5-phospho-beta-D-ribosylamine + L-glutamate + diphosphate = 5-phospho-alpha-D-ribose 1-diphosphate + L-glutamine + H2O [RHEA:14905]
Step 2 of 2: phosphoribosylamine--glycine ligase (EC 6.3.4.13). Genes: purD (EYB31_38805, A0A4Q9DGA4)
  5-phospho-beta-D-ribosylamine + glycine + ATP = N(1)-(5-phospho-beta-D-ribosyl)glycinamide + ADP + phosphate + H(+) [RHEA:17453]

Sub-pathway: N(2)-formyl-N(1)-(5-phospho-D-ribosyl)glycinamide from N(1)-(5-phospho-D-ribosyl)glycinamide (10-formyl THF route)
Step 1 of 1: phosphoribosylglycinamide formyltransferase 1 (EC 2.1.2.2). Genes: purN (EYB31_38790, A0A4Q9DCE1)
  N(1)-(5-phospho-beta-D-ribosyl)glycinamide + (6R)-10-formyltetrahydrofolate = N(2)-formyl-N(1)-(5-phospho-beta-D-ribosyl)glycinamide + (6S)-5,6,7,8-tetrahydrofolate + H(+) [RHEA:15053]

Sub-pathway: N(2)-formyl-N(1)-(5-phospho-D-ribosyl)glycinamide from N(1)-(5-phospho-D-ribosyl)glycinamide (formate route)
Step 1 of 1: phosphoribosylglycinamide formyltransferase 2 (EC 6.3.1.21). Genes: purT (EYB31_07580, A0A4Q9DYE9)
  N(1)-(5-phospho-beta-D-ribosyl)glycinamide + formate + ATP = N(2)-formyl-N(1)-(5-phospho-beta-D-ribosyl)glycinamide + ADP + phosphate + H(+) [RHEA:24829]

Sub-pathway: 5-amino-1-(5-phospho-D-ribosyl)imidazole from N(2)-formyl-N(1)-(5-phospho-D-ribosyl)glycinamide
Step 1 of 2: phosphoribosylformylglycinamidine synthase (EC 6.3.5.3). Genes: purS (EYB31_38765, A0A4Q9DCD4), purL (EYB31_38775, A0A4Q9DDD3)
  N(2)-formyl-N(1)-(5-phospho-beta-D-ribosyl)glycinamide + L-glutamine + ATP + H2O = 2-formamido-N(1)-(5-O-phospho-beta-D-ribosyl)acetamidine + L-glutamate + ADP + phosphate + H(+) [RHEA:17129]
Step 1 of 2: phosphoribosylformylglycinamidine synthase (EC 6.3.5.3); glutaminase (EC 3.5.1.2). Genes: purQ (EYB31_38770, A0A4Q9DE16)
  N(2)-formyl-N(1)-(5-phospho-beta-D-ribosyl)glycinamide + L-glutamine + ATP + H2O = 2-formamido-N(1)-(5-O-phospho-beta-D-ribosyl)acetamidine + L-glutamate + ADP + phosphate + H(+) [RHEA:17129]
  L-glutamine + H2O = L-glutamate + NH4(+) [RHEA:15889]
Step 2 of 2: phosphoribosylformylglycinamidine cyclo-ligase (EC 6.3.3.1). Genes: purM (EYB31_38785, A0A4Q9DFW0)
  2-formamido-N(1)-(5-O-phospho-beta-D-ribosyl)acetamidine + ATP = 5-amino-1-(5-phospho-beta-D-ribosyl)imidazole + ADP + phosphate + H(+) [RHEA:23032]

Sub-pathway: 5-amino-1-(5-phospho-D-ribosyl)imidazole-4-carboxylate from 5-amino-1-(5-phospho-D-ribosyl)imidazole (N5-CAIR route)
Step 1 of 2: 5-(carboxyamino)imidazole ribonucleotide synthase (EC 6.3.4.18). Genes: purK (EYB31_38750, A0A4Q9DG95)
  5-amino-1-(5-phospho-beta-D-ribosyl)imidazole + hydrogencarbonate + ATP = 5-carboxyamino-1-(5-phospho-D-ribosyl)imidazole + ADP + phosphate + 2 H(+) [RHEA:19317]
Step 2 of 2: 5-(carboxyamino)imidazole ribonucleotide mutase (EC 5.4.99.18). Genes: purE (EYB31_38745, A0A4Q9DEY9)
  5-carboxyamino-1-(5-phospho-D-ribosyl)imidazole + H(+) = 5-amino-1-(5-phospho-D-ribosyl)imidazole-4-carboxylate [RHEA:13193]

Sub-pathway: 5-amino-1-(5-phospho-D-ribosyl)imidazole-4-carboxamide from 5-amino-1-(5-phospho-D-ribosyl)imidazole-4-carboxylate
Step 1 of 2: phosphoribosylaminoimidazolesuccinocarboxamide synthase (EC 6.3.2.6). Genes: purC (EYB31_38760, A0A4Q9DEL4)
  5-amino-1-(5-phospho-D-ribosyl)imidazole-4-carboxylate + L-aspartate + ATP = (2S)-2-[5-amino-1-(5-phospho-beta-D-ribosyl)imidazole-4-carboxamido]succinate + ADP + phosphate + 2 H(+) [RHEA:22628]
Step 2 of 2: adenylosuccinate lyase (EC 4.3.2.2). Genes: purB (EYB31_38755, A0A4V2J2Y8)
  (2S)-2-[5-amino-1-(5-phospho-beta-D-ribosyl)imidazole-4-carboxamido]succinate = 5-amino-1-(5-phospho-beta-D-ribosyl)imidazole-4-carboxamide + fumarate [RHEA:23920]
  N(6)-(1,2-dicarboxyethyl)-AMP = fumarate + AMP [RHEA:16853]

Sub-pathway: formate from 10-formyl-5,6,7,8-tetrahydrofolate
Step 1 of 1: formyltetrahydrofolate deformylase (EC 3.5.1.10). Genes: purU (EYB31_36340, A0A4Q9DFG1)
  (6R)-10-formyltetrahydrofolate + H2O = (6S)-5,6,7,8-tetrahydrofolate + formate + H(+) [RHEA:19833]
